Organism: Homo sapiens
Category: Drug Action

Description:
Edrophonium is a cholinesterase inhibitor used in the treatment of myasthenia gravis, that works to prolong the duration of action of acetylcholine. The drug acts rapidly by binding to acetylcholinesterase and cholinesterase halting the breakdown of acetylcholine. This increases cholinergic transmission and stimulates nicotinic acetylcholine receptors and initiates muscle contraction. Some symptoms of an overdose may include nausea, vomiting, diarrhea, sweating, bradycardia, and increased secretions in the bronchioles and saliva.

Proteins:
Voltage-dependent L-type calcium channel subunit alpha-1C (CACNA1C, Q13936); Choline O-acetyltransferase (CHAT, P28329); Acetylcholinesterase (ACHE, P22303); Myosin light chain 3 (MYL3, P08590); Vesicular acetylcholine transporter (SLC18A3, Q16572); High affinity choline transporter 1 (SLC5A7, Q9GZV3); Calmodulin-1 (CALM1, P0DP23); Kinase; Calmodulin

Genes in the diagram:
MYLK2, CACNB1, PPP1CB

Compounds and other labels in the diagram:
Acetic acid; Acetyl-CoA; Acetylcholine ; Calcium; Choline; Coenzyme A; Edrophonium; Magnesium; Manganese; Sodium; Water

Reactions among these elements:
1. Acetylcholine  => Choline; catalysed by Acetylcholinesterase (ACHE), Choline O-acetyltransferase (CHAT)

References:
PMID 32119453, PMID 12870109, PMID 2320039, PMID 1339386, PMID 12756141, PMID 1337937, PMID 11239002, PMID 2263619, PMID 8299725, PMID 6385987, PMID 7925473, PMID 12508121, PMID 3417683, PMID 3357795, PMID 2789520, PMID 1321501

Pathway: Edrophonium Action Pathway (new) (SMP0126690)